Organism: Zea mays HP301
Source: MaizeGDB_E2P2_HP301 E2P2 pathway table (computationally predicted pathway/genome database)

Reaction steps:
1. D-ribulose 5-phosphate => aldehydo-D-arabinose 5-phosphate (EC 5.3.1.13)
   enzyme: arabinose-5-phosphate isomerase, encoded by Zm00027ab211660, Zm00027ab236480
2. aldehydo-D-arabinose 5-phosphate <=> D-arabinofuranose 5-phosphate (spontaneous)
3. D-arabinofuranose 5-phosphate + H2O + phosphoenolpyruvate => 3-deoxy-D-manno-octulosonate 8-phosphate + phosphate (EC 2.5.1.55)
   enzyme: 3-deoxy-8-phosphooctulonate synthase, encoded by Zm00027ab140020
4. 3-deoxy-D-manno-octulosonate 8-phosphate + H2O => 3-deoxy-α-D-manno-2-octulosonate + phosphate (EC 3.1.3.45)
   no enzyme is linked to this step in the database
5. 3-deoxy-α-D-manno-2-octulosonate + CTP => CMP-3-deoxy-β-D-manno-octulosonate + diphosphate (EC 2.7.7.38)
   enzyme: 3-deoxy-manno-octulosonate cytidylyltransferase, encoded by Zm00027ab348160

Genes (4): Zm00027ab211660, Zm00027ab236480, Zm00027ab140020, Zm00027ab348160

Pathway name: CMP-3-deoxy-D-manno-octulosonate biosynthesis

Identifier: PWY-1269
Synonyms: CMP-Kdo biosynthesis I
Pathway class: CMP-3-deoxy-D-manno-octulosonate Biosynthesis
Linked pathways: CMP-3-deoxy-β-D-manno-octulosonate -> Kdo transfer to lipid IVA I
Evidence in the reference record: experimental

Summary (from the reference record of this pathway):
This pathway is almost identical to CMP-KDO biosynthesis II (from D-arabinose 5-phosphate), were it not for the first step (D-arabinose 5-phosphate ← D-ribulose 5-phosphate) which has not been shown to exist in plants yet. The existence of a potential arabinose 5-phosphate isomerase has however been postulated, and a gene sharing sequence homology with the E. coli gene (kdsD) encoding this enzyme has been brought forward [PMID 15070398].
